A KEGG organism pathway
Organism: Lycium barbarum (goji berry) (Eukaryotes > Plants > Eudicots > Nightshade family)
Derived from the reference map by orthology, which does not show that the pathway is active here.

Reaction sequence 1
1) Palmitoyl-CoA => trans-Hexadec-2-enoyl-CoA. Palmitoyl-CoA + FAD <=> trans-Hexadec-2-enoyl-CoA + FADH2 (R01279, EC 1.3.3.6, 1.3.8.7). Catalysed by acyl-CoA oxidase: 132606789, 132606996, 132614159, 132630127, 132635138; acyl-CoA dehydrogenase: 132640214.
2) trans-Hexadec-2-enoyl-CoA <=> (S)-3-Hydroxyhexadecanoyl-CoA. (S)-3-Hydroxyhexadecanoyl-CoA <=> trans-Hexadec-2-enoyl-CoA + H2O (R04738, EC 4.2.1.17). Catalysed by enoyl-CoA hydratase: 132626722; enoyl-CoA hydratase/3-hydroxyacyl-CoA dehydrogenase: 132603400, 132604518, 132605583, 132628753, 132635645, 132635647, 132636798.
3) (S)-3-Hydroxyhexadecanoyl-CoA <=> 3-Oxopalmitoyl-CoA. (S)-3-Hydroxyhexadecanoyl-CoA + NAD+ <=> 3-Oxopalmitoyl-CoA + NADH + H+ (R04737, EC 1.1.1.211, 1.1.1.35). Catalysed by enoyl-CoA hydratase/3-hydroxyacyl-CoA dehydrogenase: 132603400, 132604518, 132605583, 132628753, 132635645, 132635647, 132636798.
4) 3-Oxopalmitoyl-CoA <=> Tetradecanoyl-CoA + Acetyl-CoA. Tetradecanoyl-CoA + Acetyl-CoA <=> CoA + 3-Oxopalmitoyl-CoA (R03991, EC 2.3.1.16). Catalysed by acetyl-CoA acyltransferase 1: 132609240, 132610155.
5) Tetradecanoyl-CoA => trans-Tetradec-2-enoyl-CoA. Tetradecanoyl-CoA + FAD <=> trans-Tetradec-2-enoyl-CoA + FADH2 (R03990, EC 1.3.3.6, 1.3.8.7). Catalysed by acyl-CoA oxidase: 132606789, 132606996, 132614159, 132630127, 132635138; acyl-CoA dehydrogenase: 132640214.
6) trans-Tetradec-2-enoyl-CoA <=> (S)-3-Hydroxytetradecanoyl-CoA. (S)-3-Hydroxytetradecanoyl-CoA <=> trans-Tetradec-2-enoyl-CoA + H2O (R04740, EC 4.2.1.17). Catalysed by enoyl-CoA hydratase: 132626722; enoyl-CoA hydratase/3-hydroxyacyl-CoA dehydrogenase: 132603400, 132604518, 132605583, 132628753, 132635645, 132635647, 132636798.
7) (S)-3-Hydroxytetradecanoyl-CoA <=> 3-Oxotetradecanoyl-CoA. (S)-3-Hydroxytetradecanoyl-CoA + NAD+ <=> 3-Oxotetradecanoyl-CoA + NADH (R04739, EC 1.1.1.211, 1.1.1.35). Catalysed by enoyl-CoA hydratase/3-hydroxyacyl-CoA dehydrogenase: 132603400, 132604518, 132605583, 132628753, 132635645, 132635647, 132636798.
8) 3-Oxotetradecanoyl-CoA <=> Lauroyl-CoA + Acetyl-CoA. Lauroyl-CoA + Acetyl-CoA <=> CoA + 3-Oxotetradecanoyl-CoA (R03858, EC 2.3.1.16). Catalysed by acetyl-CoA acyltransferase 1: 132609240, 132610155.
9) Lauroyl-CoA => 2-trans-Dodecenoyl-CoA. Lauroyl-CoA + FAD <=> 2-trans-Dodecenoyl-CoA + FADH2 (R03857, EC 1.3.3.6, 1.3.8.7). Catalysed by acyl-CoA oxidase: 132606789, 132606996, 132614159, 132630127, 132635138; acyl-CoA dehydrogenase: 132640214.
10) 2-trans-Dodecenoyl-CoA <=> (S)-3-Hydroxydodecanoyl-CoA. (S)-3-Hydroxydodecanoyl-CoA <=> 2-trans-Dodecenoyl-CoA + H2O (R04170, EC 4.2.1.17). Catalysed by enoyl-CoA hydratase: 132626722; enoyl-CoA hydratase/3-hydroxyacyl-CoA dehydrogenase: 132603400, 132604518, 132605583, 132628753, 132635645, 132635647, 132636798.
11) (S)-3-Hydroxydodecanoyl-CoA <=> 3-Oxododecanoyl-CoA. (S)-3-Hydroxydodecanoyl-CoA + NAD+ <=> 3-Oxododecanoyl-CoA + NADH + H+ (R04741, EC 1.1.1.211, 1.1.1.35). Catalysed by enoyl-CoA hydratase/3-hydroxyacyl-CoA dehydrogenase: 132603400, 132604518, 132605583, 132628753, 132635645, 132635647, 132636798.
12) 3-Oxododecanoyl-CoA <=> Decanoyl-CoA + Acetyl-CoA. Decanoyl-CoA + Acetyl-CoA <=> CoA + 3-Oxododecanoyl-CoA (R04742, EC 2.3.1.16). Catalysed by acetyl-CoA acyltransferase 1: 132609240, 132610155.
13) Decanoyl-CoA => trans-Dec-2-enoyl-CoA. Decanoyl-CoA + FAD <=> trans-Dec-2-enoyl-CoA + FADH2 (R04754, EC 1.3.3.6, 1.3.8.7). Catalysed by acyl-CoA oxidase: 132606789, 132606996, 132614159, 132630127, 132635138; acyl-CoA dehydrogenase: 132640214.
14) trans-Dec-2-enoyl-CoA <=> (S)-Hydroxydecanoyl-CoA. (S)-Hydroxydecanoyl-CoA <=> trans-Dec-2-enoyl-CoA + H2O (R04744, EC 4.2.1.17). Catalysed by enoyl-CoA hydratase: 132626722; enoyl-CoA hydratase/3-hydroxyacyl-CoA dehydrogenase: 132603400, 132604518, 132605583, 132628753, 132635645, 132635647, 132636798.
15) (S)-Hydroxydecanoyl-CoA <=> 3-Oxodecanoyl-CoA. (S)-Hydroxydecanoyl-CoA + NAD+ <=> 3-Oxodecanoyl-CoA + NADH + H+ (R04743, EC 1.1.1.211, 1.1.1.35). Catalysed by enoyl-CoA hydratase/3-hydroxyacyl-CoA dehydrogenase: 132603400, 132604518, 132605583, 132628753, 132635645, 132635647, 132636798.
16) 3-Oxodecanoyl-CoA <=> Octanoyl-CoA + Acetyl-CoA. Octanoyl-CoA + Acetyl-CoA <=> CoA + 3-Oxodecanoyl-CoA (R03778, EC 2.3.1.16). Catalysed by acetyl-CoA acyltransferase 1: 132609240, 132610155.
17) Octanoyl-CoA => trans-Oct-2-enoyl-CoA. Octanoyl-CoA + FAD <=> trans-Oct-2-enoyl-CoA + FADH2 (R03777, EC 1.3.3.6, 1.3.8.7). Catalysed by acyl-CoA oxidase: 132606789, 132606996, 132614159, 132630127, 132635138; acyl-CoA dehydrogenase: 132640214.
18) trans-Oct-2-enoyl-CoA <=> (S)-3-Hydroxyoctanoyl-CoA. (S)-3-Hydroxyoctanoyl-CoA <=> trans-Oct-2-enoyl-CoA + H2O (R04746, EC 4.2.1.17). Catalysed by enoyl-CoA hydratase: 132626722; enoyl-CoA hydratase/3-hydroxyacyl-CoA dehydrogenase: 132603400, 132604518, 132605583, 132628753, 132635645, 132635647, 132636798.
19) (S)-3-Hydroxyoctanoyl-CoA <=> 3-Oxooctanoyl-CoA. (S)-3-Hydroxyoctanoyl-CoA + NAD+ <=> 3-Oxooctanoyl-CoA + NADH + H+ (R04745, EC 1.1.1.211, 1.1.1.35). Catalysed by enoyl-CoA hydratase/3-hydroxyacyl-CoA dehydrogenase: 132603400, 132604518, 132605583, 132628753, 132635645, 132635647, 132636798.
20) 3-Oxooctanoyl-CoA <=> Hexanoyl-CoA + Acetyl-CoA. Hexanoyl-CoA + Acetyl-CoA <=> CoA + 3-Oxooctanoyl-CoA (R04747, EC 2.3.1.16). Catalysed by acetyl-CoA acyltransferase 1: 132609240, 132610155.
21) Hexanoyl-CoA => trans-Hex-2-enoyl-CoA. Hexanoyl-CoA + FAD <=> trans-Hex-2-enoyl-CoA + FADH2 (R04751, EC 1.3.3.6, 1.3.8.7). Catalysed by acyl-CoA oxidase: 132606789, 132606996, 132614159, 132630127, 132635138; acyl-CoA dehydrogenase: 132640214.
22) trans-Hex-2-enoyl-CoA <=> (S)-Hydroxyhexanoyl-CoA. (S)-Hydroxyhexanoyl-CoA <=> trans-Hex-2-enoyl-CoA + H2O (R04749, EC 4.2.1.17). Catalysed by enoyl-CoA hydratase: 132626722; enoyl-CoA hydratase/3-hydroxyacyl-CoA dehydrogenase: 132603400, 132604518, 132605583, 132628753, 132635645, 132635647, 132636798.
23) (S)-Hydroxyhexanoyl-CoA <=> 3-Oxohexanoyl-CoA. (S)-Hydroxyhexanoyl-CoA + NAD+ <=> 3-Oxohexanoyl-CoA + NADH + H+ (R04748, EC 1.1.1.211, 1.1.1.35). Catalysed by enoyl-CoA hydratase/3-hydroxyacyl-CoA dehydrogenase: 132603400, 132604518, 132605583, 132628753, 132635645, 132635647, 132636798.
24) 3-Oxohexanoyl-CoA <=> Butanoyl-CoA + Acetyl-CoA. Acetyl-CoA + Butanoyl-CoA <=> CoA + 3-Oxohexanoyl-CoA (R01177, EC 2.3.1.16, 2.3.1.9). Catalysed by acetyl-CoA C-acetyltransferase: 132615855, 132616468, 132641008; acetyl-CoA acyltransferase 1: 132609240, 132610155.
25) Butanoyl-CoA => Crotonoyl-CoA. Butanoyl-CoA + FAD <=> FADH2 + Crotonoyl-CoA (R01175, EC 1.3.3.6, 1.3.8.7). Catalysed by acyl-CoA oxidase: 132606789, 132606996, 132614159, 132630127, 132635138; acyl-CoA dehydrogenase: 132640214.
26) Crotonoyl-CoA <=> (S)-3-Hydroxybutanoyl-CoA. (S)-3-Hydroxybutanoyl-CoA <=> Crotonoyl-CoA + H2O (R03026, EC 4.2.1.17). Catalysed by enoyl-CoA hydratase: 132626722; enoyl-CoA hydratase/3-hydroxyacyl-CoA dehydrogenase: 132603400, 132604518, 132605583, 132628753, 132635645, 132635647, 132636798.
27) (S)-3-Hydroxybutanoyl-CoA <=> Acetoacetyl-CoA. (S)-3-Hydroxybutanoyl-CoA + NAD+ <=> Acetoacetyl-CoA + NADH + H+ (R01975, EC 1.1.1.35). Catalysed by enoyl-CoA hydratase/3-hydroxyacyl-CoA dehydrogenase: 132603400, 132604518, 132605583, 132628753, 132635645, 132635647, 132636798.
28) Acetoacetyl-CoA <=> Acetyl-CoA. 2 Acetyl-CoA <=> CoA + Acetoacetyl-CoA (R00238, EC 2.3.1.16, 2.3.1.9). Catalysed by acetyl-CoA C-acetyltransferase: 132615855, 132616468, 132641008; acetyl-CoA acyltransferase 1: 132609240, 132610155.

Further reactions
Hexadecanoic acid <=> Palmitoyl-CoA. ATP + Hexadecanoic acid + CoA <=> AMP + Palmitoyl-CoA + Diphosphate (R01280, EC 6.2.1.3). Catalysed by long-chain-fatty-acid---CoA ligase: 132599126, 132609352, 132609931, 132611515, 132616860, 132626998, 132634790, 132636899, 132644919, 132645461, 132645909.
cis,cis-3,6-Dodecadienoyl-CoA <=> trans,cis-Lauro-2,6-dienoyl-CoA (R04756, EC 5.3.3.8). Catalysed by Delta3-Delta2-enoyl-CoA isomerase: 132600016, 132642992, 132645687.
Primary alcohol <=> Aldehyde. Primary alcohol + NAD+ <=> Aldehyde + NADH + H+ (R00623, EC 1.1.1.1). Catalysed by alcohol dehydrogenase: 132602076, 132634698; S-(hydroxymethyl)glutathione dehydrogenase / alcohol dehydrogenase: 132600332, 132604175, 132610358, 132615100, 132615681, 132627557, 132628177, 132628179; alcohol dehydrogenase class-P: 132602076, 132627250, 132627252, 132627255, 132634698, 132641790.
Aldehyde <=> Fatty acid. Aldehyde + NAD+ + H2O <=> Fatty acid + NADH + H+ (R00631, EC 1.2.1.3). Catalysed by aldehyde dehydrogenase (NAD+): 132604499, 132624156, 132624824, 132624825, 132626528, 132632772, 132641369, 132641449; aldehyde dehydrogenase family 7 member A1: 132610006, 132633524.
Fatty acid => omega-Hydroxy fatty acid. Fatty acid + Oxygen + [Reduced NADPH---hemoprotein reductase] <=> omega-Hydroxy fatty acid + [Oxidized NADPH---hemoprotein reductase] + H2O (R01348, EC 1.14.14.80). Catalysed by long-chain fatty acid omega-monooxygenase: 132606058, 132606066; long-chain fatty acid omega-monooxygenase: 132626085.

Compounds on the reference map, across all species
CoA; Acetyl-CoA; Aldehyde; Butanoyl-CoA; Palmitoyl-CoA; Fatty acid; Primary alcohol; Acyl-carrier protein; Hexadecanoic acid; Acetoacetyl-CoA; Reduced rubredoxin; Oxidized rubredoxin; Glutarate; Hexadecanal; Glutaryl-CoA; Long-chain fatty acid; 1-Hexadecanol; Crotonoyl-CoA; (S)-3-Hydroxybutanoyl-CoA; Alkane; Lauroyl-CoA; Octanoyl-CoA; Tetradecanoyl-CoA; L-Palmitoylcarnitine; 2-trans-Dodecenoyl-CoA; omega-Hydroxy fatty acid; (R)-3-Hydroxybutanoyl-CoA; alpha-Hydroxy fatty acid; (S)-3-Hydroxyhexadecanoyl-CoA; 3-Oxopalmitoyl-CoA; (S)-3-Hydroxytetradecanoyl-CoA; 3-Oxotetradecanoyl-CoA; (S)-3-Hydroxydodecanoyl-CoA; 3-Oxododecanoyl-CoA; (S)-Hydroxydecanoyl-CoA; 3-Oxodecanoyl-CoA; (S)-3-Hydroxyoctanoyl-CoA; 3-Oxooctanoyl-CoA; (S)-Hydroxyhexanoyl-CoA; 3-Oxohexanoyl-CoA; Hexanoyl-CoA; trans-Hex-2-enoyl-CoA; trans-Hexadec-2-enoyl-CoA; trans-Tetradec-2-enoyl-CoA; Decanoyl-CoA; trans-Dec-2-enoyl-CoA; trans-Oct-2-enoyl-CoA; trans,cis-Lauro-2,6-dienoyl-CoA; cis,cis-3,6-Dodecadienoyl-CoA; Long-chain acyl-[acyl-carrier protein]

Name of this pathway: Fatty acid degradation - Lycium barbarum (goji berry)
KEGG pathway lbb00071
Class: Metabolism > Lipid metabolism

Modules complete in this genome
beta-Oxidation, acyl-CoA synthesis (M00086)
beta-Oxidation (M00087)

Related pathways
Citrate cycle (TCA cycle); Fatty acid biosynthesis; Fatty acid elongation; Glycerolipid metabolism; Glyoxylate and dicarboxylate metabolism; Butanoate metabolism
